# Protein translocation > mitochondrion > inner mitochondrion membrane presequence-dependent insertion system

Organism: Tripterygium wilfordii
Source: MapMan bin assignment (PLAZA 5.0)

Protein translocation > mitochondrion > inner mitochondrion membrane presequence-dependent insertion system > membrane insertase (Oxa1) (1):
TWI81G0556

Identifier: 23.2.5
Parent bin: Protein translocation > mitochondrion
Child terms with annotated genes: Protein translocation > mitochondrion > inner mitochondrion membrane presequence-dependent insertion system > membrane insertase (Oxa1) (1)
